Starch and sucrose metabolism in Alistipes onderdonkii ERR1022348
Subsystem of AGORA2 Alistipes onderdonkii ERR1022348, a genome-scale metabolic model of Alistipes onderdonkii ERR1022348, version 2.01. It holds 10 reactions and 15 genes.

reaction | equation | compartment | EC | gene rule | PMID
Amylomaltase (maltotriose) | Maltose + maltotriose -> D-glucose + Maltotetraose | cytosol | 2.4.1.25 | ERR1022348.contigs.RAST.CDS.2711 | -
beta-glucosidase (methyl-alpha-D-glucoside) | H2O + alpha-Methyl-D-glucoside <-> D-glucose + methanol | cytosol | 3.2.1.21 | ERR1022348.contigs.RAST.CDS.754 or ERR1022348.contigs.RAST.CDS.566 or ERR1022348.contigs.RAST.CDS.569 or ERR1022348.contigs.RAST.CDS.565 or ERR1022348.contigs.RAST.CDS.1535 | -
beta-glucosidase | H2O + beta-Methylglucoside <-> D-glucose + methanol | cytosol | 3.2.1.21 | ERR1022348.contigs.RAST.CDS.566 or ERR1022348.contigs.RAST.CDS.754 or ERR1022348.contigs.RAST.CDS.569 or ERR1022348.contigs.RAST.CDS.565 or ERR1022348.contigs.RAST.CDS.1535 | -
Amylomaltase (maltotetraose) | Maltose + Maltotetraose -> D-glucose + maltopentaose | cytosol | 2.4.1.25 | ERR1022348.contigs.RAST.CDS.2711 | -
Amylomaltase (maltopentaose) | Maltose + maltopentaose -> D-glucose + Maltohexaose | cytosol | 2.4.1.25 | ERR1022348.contigs.RAST.CDS.2711 | -
Amylomaltase (maltohexaose) | Maltose + Maltohexaose -> D-glucose + maltoheptaose | cytosol | 2.4.1.25 | ERR1022348.contigs.RAST.CDS.2711 | -
1,4-beta-D-Glucan glucohydrolase | cellobiose + H2O -> 2 D-glucose | cytosol | 3.2.1.21 | ERR1022348.contigs.RAST.CDS.754 or ERR1022348.contigs.RAST.CDS.566 or ERR1022348.contigs.RAST.CDS.569 or ERR1022348.contigs.RAST.CDS.565 or ERR1022348.contigs.RAST.CDS.1535 | -
glycogen phosphorylase | Glycogen + phosphate -> D-Glucose 1-phosphate | cytosol | - | ERR1022348.contigs.RAST.CDS.1980 | -
Alpha-Glucosidase | H2O + Maltose -> 2 D-glucose | cytosol | 3.2.1.20 | ERR1022348.contigs.RAST.CDS.981 or ERR1022348.contigs.RAST.CDS.1186 or ERR1022348.contigs.RAST.CDS.552 or ERR1022348.contigs.RAST.CDS.2856 or ERR1022348.contigs.RAST.CDS.2206 or ERR1022348.contigs.RAST.CDS.562 or ERR1022348.contigs.RAST.CDS.551 | -
Alpha, Alpha-Trehalase | H2O + Trehalose -> 2 D-glucose | cytosol | 3.2.1.28 | ERR1022348.contigs.RAST.CDS.2861 | -